Pathway: One carbon pool by folate - Besnoitia besnoiti
KEGG pathway bbes00670
Organism: Besnoitia besnoiti (Eukaryotes > Protists > Alveolates > Apicomplexans)
Derived from the reference map by orthology, which does not show that the pathway is active here.
Only part of this genome's gene assignments is listed here.
Class: Metabolism > Metabolism of cofactors and vitamins

[Genes]
- BESB_066220: glycine cleavage H-protein [K02437]
